Organism: Manihot esculenta
Source: MapMan bin assignment (MapMan store resource 540)

Genes assigned to this bin (3):
- LOC110615844 (beta-1,3-galactosyltransferase GALT1)
- LOC110625547 (beta-1,3-galactosyltransferase GALT1)
- LOC110629928 (beta-1,3-galactosyltransferase GALT1)

MapMan bin: Protein modification > glycosylation > N-linked glycosylation > complex N-glycan maturation > beta-1,3-galactosyltransferase
Identifier: 18.1.1.6.9
Parent bin: Protein modification > glycosylation > N-linked glycosylation > complex N-glycan maturation
